MapMan bin: Multi-process regulation > RAM (Regulation of Ace2 and Morphogenesis) signalling > NDR-activator component (MOB1/2)
Species: Schrenkiella parvula
Database: MapMan bin assignment (PLAZA 5.0)
Identifier: 27.12.2
Parent bin: Multi-process regulation > RAM (Regulation of Ace2 and Morphogenesis) signalling

Genes assigned to this bin (2):
- Sp6g23990
- Sp2g10450
